# Traes_6BL_DD840863A targets

Organism: Triticum aestivum
Source: PlantRegMap

Genes with the motif in their promoter (699):
Traes_6DL_032299C05, Traes_7DS_9F00BF882, Traes_7AS_95E09D2FF, Traes_1BS_AC2B8F2DA, Traes_4DL_3995383DE, EPlTAEG00000003592, Traes_3DL_F39C0193F, Traes_7DS_342F25C32, Traes_4DL_08AB207A8, Traes_4DL_F44FF0B31, Traes_2AL_EB27BEF91, Traes_3DS_2D4710D75, Traes_4BS_73877C61B, Traes_2DS_B013A562B, Traes_1AL_867D84BF3, Traes_7DS_9A2080268, Traes_2BL_EB5AB458A, Traes_4AL_183B28E08, Traes_3DL_5DE973D5C, Traes_5AL_3732B6CB6, Traes_1DS_4C5192C92, Traes_2DS_D1BD339B9, Traes_5BL_41690B8AA1, Traes_4BS_51ADFA071, Traes_4AL_073E6E7A9,
Traes_1AL_4F0745006, Traes_2BL_5F9EE664A, Traes_2AL_799BA406B, Traes_1BL_AE96138DA, Traes_4DL_8156B39DF, Traes_1DL_0213B78F8, Traes_7AL_C27648A96, Traes_7BS_41F9A9E22, TRAES3BF154700130CFD_g, EPlTAEG00000010168, Traes_4AL_B6BE370B4, Traes_6AS_17222BA2C1, Traes_1BS_06F3A2D5D, Traes_6AL_2BA9DA334, Traes_6DL_5C5E01FCF, TRAES3BF025200040CFD_g, TRAES3BF157000020CFD_g, Traes_4BL_049C044C8, Traes_2DL_B32203C91, Traes_1DS_CB3B01234, EPlTAEG00000005038, EPlTAEG00000009735, Traes_2BL_529234331, Traes_2BS_757213F07, Traes_2BL_9BCD16B29,
Traes_4DL_64FE66D93, Traes_7AS_FDAB4F643, Traes_4DL_5733CC82D, Traes_4AS_8A748C101, Traes_7DS_6BD9EC8F6, Traes_6BS_4698671B3, Traes_7DS_0C16B253B, Traes_5AS_4C6545678, Traes_1DL_3619D1875, Traes_5DL_DAE58863A, Traes_2AS_62FFF598C, Traes_4DL_4F52CA7F0, Traes_7DS_E8E28B55A, Traes_5BL_55BED3C69, Traes_3DL_93EAF03F7, Traes_4BS_357C0D12B, Traes_4DL_B7B2E01C2, Traes_2AL_7CEF57402, Traes_4BS_450BEE2CD, TRAES3BF029000010CFD_g, Traes_7AL_3F7E736EB, Traes_2DL_B58BE9AB0, Traes_6AL_29B0A4DF2, Traes_2AL_CF045E2E2, TRAES3BF045500100CFD_g,
Traes_1AL_70C6B29A7, Traes_1AL_D7C90A414, Traes_6DS_173E4335E, TRAES3BF080000030CFD_TG, Traes_1BL_83928A696, Traes_7AS_76E1DE4DB, Traes_1BL_C4634A139, Traes_7AS_6CCE30A61, TRAES3BF030600020CFD_g, Traes_6DS_C4861C9FF, Traes_4DL_0E5AF62E0, EPlTAEG00000007927, Traes_5AL_0C2D144B0, EPlTAEG00000002205, Traes_5DL_90F570468, Traes_4AL_4437AE84A, Traes_5BL_C5AB6E915, Traes_6DL_036A01718, Traes_4AS_6C6B346BA, Traes_7DL_FE781AFA5, Traes_4DS_F5101B9C1, Traes_4BL_A11BD109C, Traes_6DS_CFA474AC4, Traes_2DL_5F9D707F2, EPlTAEG00000006416,
Traes_6DL_F22923A16, Traes_5AL_9303059F0, TRAES3BF024700030CFD_g, Traes_3AL_C9D70F021, Traes_7AL_90BFDDFAE, TRAES3BF020100070CFD_g, Traes_5DL_A3CE62DE1, Traes_2DL_D957FF9B3, Traes_4DL_BE329ABD3, Traes_2DS_EE0F71D4A, Traes_5BS_530BD50C3, Traes_4BL_AB8D36BF4, Traes_2BS_B5DBD3AEA, Traes_2AS_BF9F08371, Traes_5BL_0E4378FA1, Traes_4BL_7A3CDCBF0, Traes_2BL_16FD9451F, Traes_5DL_D19F361B7, Traes_1BS_6D6CC9154, Traes_7BS_167DD7758, Traes_5DL_5CDA5ECA0, Traes_1BL_8750B542A, Traes_1BL_EE1779900, Traes_4DS_7A128315E, Traes_1AS_5D942BC8F,
Traes_5BL_67F01B7FA, TRAES3BF117500010CFD_g, Traes_5AL_255402DC4, Traes_7AS_AA4337637, Traes_2BL_C431F824A, Traes_1DS_BA8B6F4FD, Traes_1BS_C32640D51, Traes_7BS_BDFAE00E7, Traes_6BL_CC009B78A, Traes_3AL_A218055C3, Traes_1DL_59EF59749, Traes_5BS_24E298C34, Traes_6DS_91AFBD070, Traes_4BL_84D4A3760, Traes_4AS_6A2EE5A91, Traes_4BL_B55013CD9, Traes_4BS_929F761B9, Traes_6DL_912673F521, Traes_6AL_D0795243E, Traes_4AL_8D58DA2DE, Traes_3AL_09A52D99F, Traes_6BL_2801119FA, Traes_6DS_143753D0A, Traes_4DL_C07E9564F, Traes_7BS_05D16A6FC,
Traes_2DS_FC958AA5B, Traes_6BS_F691CA364, Traes_6BS_6098E9514, EPlTAEG00000003289, EPlTAEG00000005454, Traes_1DL_87F982556, Traes_2DL_828315764, Traes_6AS_538AE20DC, Traes_4AL_4AE9E46B4, Traes_6AS_A3076D212, Traes_5DS_62F9AB3D0, Traes_4BL_3E5CDED39, Traes_4DL_C4F5023ED, Traes_2AS_2515A52E9, Traes_1DS_C5434CCB9, Traes_2BS_486CB3314, Traes_6AS_9FEA860B1, Traes_5BL_68FCD3492, Traes_7DS_CBC9D8A55, TRAES3BF117700080CFD_g, EPlTAEG00000008693, Traes_1DL_41C96539B, TRAES3BF090100050CFD_g, Traes_6AS_7EA9ECBBE, Traes_6AS_3719583E8,
Traes_4BL_F38A8C245, Traes_5AL_48D1AC006, EPlTAEG00000004401, Traes_4DS_7AEBA57EF, Traes_3DL_9BEB04F72, TRAES3BF044400030CFD_g, Traes_6AL_BBEF24273, Traes_4DS_57DB07848, Traes_2BS_9A6251B43, Traes_4AS_D240B31D4, Traes_6AS_DAF6516B9, TRAES3BF097400060CFD_g, Traes_5DS_503F10289, Traes_1BL_F3035AD07, Traes_3B_A57B3E542, Traes_7DL_99CBA4440, Traes_5BL_D693571C1, EPlTAEG00000001235, Traes_2BL_6867D328E, Traes_1AS_6328FD27D, Traes_2AL_6C89723F2, Traes_6AS_3F8E3363E1, Traes_5DS_B01CD16BA, Traes_7AS_C9DF68E53, Traes_1BL_1091D4522,
Traes_4AS_C4001163C, TRAES3BF015700010CFD_g, Traes_6BL_5E9EAC984, Traes_2BL_3851073DE, Traes_2AL_85E1150941, Traes_7DL_CA66013A0, Traes_6DS_78BA48DB9, Traes_4BS_498DDF0B5, Traes_5BL_D9FB48F8C, Traes_2BS_EF1490FF1, Traes_4AL_5137F37D5, Traes_2BL_5CA3D3163, Traes_7DL_F67B7AB7E, Traes_7AS_03135BB7F, TRAES3BF020800020CFD_g, Traes_3AS_3ADF6C8F2, TRAES3BF057800050CFD_g, Traes_7DL_7838787DC, Traes_5BS_79AA85C2D, Traes_4AL_0EEC0D1D5, Traes_2BL_710FDE032, Traes_7DL_AB67A0B36, Traes_5DL_2333E47FD, Traes_4DL_8C572B927, Traes_5BL_0D0ED345E,
Traes_6BS_83FD8C0B7, Traes_3AL_8EA159946, Traes_5BL_C476D4854, Traes_5BL_833F9BBCA, Traes_7BS_8123C4DC1, Traes_1AS_9F0719E22, Traes_3DS_2703A9A80, Traes_5AL_CF6660D45, Traes_6DS_BBF9D74E5, Traes_5DL_FF162152A, Traes_5AL_FE6E41DC1, Traes_4AL_BCAF03F9B, Traes_6AS_E078DC3251, Traes_4DL_B4FCBCF78, Traes_5DS_D83DEA9B0, Traes_3DS_B99E505A9, Traes_2AS_D920A2147, Traes_7DL_F2EF2631B, Traes_5BL_3B0728D93, Traes_6BS_BB2229F23, Traes_6DS_207D94B97, Traes_7AS_6FB647538, Traes_4BL_865FD6CB3, Traes_2BL_849B76137, Traes_5DL_ED19AA81E,
Traes_4AS_C1C1082831, TRAES3BF055800010CFD_g, Traes_4BL_5910480FE, EPlTAEG00000010183, Traes_2BL_56E9F2403, Traes_5AL_A443E1D0F, Traes_5AL_7797D07F0, TRAES3BF179600010CFD_g, TRAES3BF154700120CFD_g, Traes_2DL_4D260CDD4, Traes_7DS_FE290EA6B, Traes_2DS_E108953FD, EPlTAEG00000009695, Traes_7AL_7BC17DC28, Traes_5AL_93B544029, Traes_7AL_8FA89220D, Traes_2AL_A9D66A1CD, Traes_6AS_F38365849, Traes_1BS_296641DAB, Traes_2BL_32112BA58, Traes_3AL_7EEBAA5EB, Traes_4BL_A834E29FD, Traes_2DS_8018E1009, Traes_6AL_AB1775EE2, Traes_5BL_C97060066,
Traes_5AL_D0C9CEB7B, Traes_1AS_FC0BA4311, Traes_2AS_CD5F13D13, Traes_3AL_82A0526F4, Traes_2DL_853581071, Traes_4AL_B32330729, TRAES3BF117900040CFD_g, Traes_2DL_82F691792, Traes_4AS_A50CAB21D, TRAES3BF035000070CFD_g, TRAES3BF013000040CFD_g, Traes_1BL_7C568DBA7, Traes_1AS_5BE74BBF2, Traes_6BL_7FCAD090D, Traes_2DS_D3BA8D38F1, Traes_4BS_28F6E15DD, Traes_2DL_14664B8E2, Traes_1AL_BC1F6F8A5, Traes_1AL_103266D84, Traes_3DS_4DCA02D5D, Traes_2DS_D0B6D2DC2, Traes_4BL_0C7FECAE9, Traes_6DS_8C9544AC8, Traes_2BS_EA73B7F93, TRAES3BF024100110CFD_g,
Traes_7BS_1B3174813, Traes_4DL_ADDFBA587, Traes_4DS_907EA1D141, EPlTAEG00000007304, TRAES3BF096800130CFD_g, Traes_4DS_C04005DA3, TRAES3BF091200070CFD_g, Traes_1BL_30C14A487, Traes_3DL_DD5A9BF09, Traes_1DS_05531CB2E, Traes_7DS_80E868009, Traes_4BS_79679D156, Traes_2DS_91FFFA6CA, Traes_3DS_8B5475ACE, Traes_5DL_A30E1AE9A, Traes_5BL_25277B66A, TRAES3BF274300020CFD_g, TRAES3BF053000020CFD_g, TRAES3BF181300010CFD_g, Traes_1BL_340FADB99, Traes_5BL_9C24BFD66, Traes_1AS_E961B6124, Traes_7DS_5C754C7AE, Traes_2DL_EC6B1E9EF, Traes_7BL_33F8CE187,
Traes_5AL_38C03A806, TRAES3BF069600340CFD_g, Traes_4AL_BD2E1734E, EPlTAEG00000008155, Traes_6DL_D65B5E33F, Traes_7DL_2FB89480C, Traes_5DL_4737A907E, Traes_4AL_E78C22264, TRAES3BF029500010CFD_g, Traes_1AL_4F2D556AA, Traes_7BL_22637122E, Traes_5BL_1B77788A3, TRAES3BF090900060CFD_g, TRAES3BF104900090CFD_g, Traes_6DL_96579F665, Traes_5BL_2E8213679, EPlTAEG00000002437, Traes_4AL_0942D5308, Traes_7DL_096EBE69E, EPlTAEG00000006875, Traes_1DL_F410CF9FD, Traes_1DS_60333E827, Traes_2AL_06A57CD17, TRAES3BF050800330CFD_g, Traes_5BL_2D61BA03D,
Traes_7DL_EA0F39A0D, Traes_2DL_EF12C0B89, Traes_2BL_1D1937EF1, EPlTAEG00000006029, Traes_6AS_A40580BCA, Traes_7DL_E5045DF30, Traes_6BL_E02BC2501, Traes_2DL_3F789D465, Traes_1DS_26F1546F6, Traes_5DS_CD32C345F, Traes_2BL_865BBA4EF, TRAES3BF015700030CFD_g, Traes_2BS_9163D91F4, Traes_3B_47C2F5C25, Traes_7BS_E8B75E25B, Traes_5BS_E63B64042, Traes_2BS_B0E7D9DED, Traes_5BL_AAE5B3832, Traes_4AS_C1C108283, Traes_6AS_9CFE4819D, Traes_4DS_C52684B6C, Traes_6AL_B0BF027E5, Traes_1DS_6F774865F, EPlTAEG00000002090, Traes_1DS_B1D4BFCC1,
Traes_2AL_C4622C807, Traes_7AL_5913F6DCB, Traes_6DL_F280CA84C, Traes_2BS_2A5109E66, Traes_5BL_9C687EE11, TRAES3BF142600010CFD_g, Traes_6DS_A7686975F, Traes_3B_7A106FEA8, Traes_4BS_C72095A02, TRAES3BF117100030CFD_g, EPlTAEG00000008047, EPlTAEG00000002175, Traes_4DS_722EB7B0A, Traes_5DL_007FEB7DB, Traes_6BL_7E2D1D34C, Traes_4DS_ED7CBC971, TRAES3BF069600330CFD_g, Traes_6BS_11DF3BFCD, Traes_4AS_7258345F9, Traes_5BL_D8CCF54A5, Traes_5BL_883AD53FB, Traes_5BL_81AF186B8, Traes_7AS_1DF12C790, Traes_1BL_ACAA87960, Traes_1DL_67E2C35F6,
Traes_1BL_28FC38E43, EPlTAEG00000000734, Traes_2DL_1497E5611, Traes_4AL_6C1EB25DF, Traes_4BS_829218458, Traes_7DL_279521E6B, Traes_3DL_63DC25D4F, Traes_2BL_38D3AC22D, Traes_4DL_A581FCBC8, Traes_4DL_CFC191A06, Traes_4AL_D2AF44C78, EPlTAEG00000001965, TRAES3BF053100280CFD_g, TRAES3BF020300080CFD_g, Traes_5DL_BF47BE671, Traes_5BS_79E344D0F, Traes_2AL_060BD6D85, Traes_7AS_0A3433820, Traes_7DL_6A5FC9C8F, EPlTAEG00000008226, Traes_3DL_9EC6918EB, Traes_2BL_ECBEB63EC, TRAES3BF028000030CFD_g, TRAES3BF274200020CFD_g, Traes_2BL_0FD889840,
Traes_1DL_281C17822, Traes_5DL_50E35B4F3, TRAES3BF037300010CFD_TG, Traes_4AL_559236803, Traes_6DL_5F7D8CF66, Traes_2BS_E70DEEEF7, Traes_1BS_397574C37, EPlTAEG00000003611, Traes_2BL_4E765B8C4, Traes_3AS_84B19E892, Traes_7AL_5434332B9, Traes_2DL_BEE6ED35B, Traes_5DL_B0E5170D4, Traes_5DS_AD930AAA7, Traes_3B_99357E3E4, Traes_4BL_C3267759F, Traes_6DL_845E13FA0, Traes_1AL_16EEDBBF0, Traes_5BS_E0345D5DF, TRAES3BF079800030CFD_g, Traes_2AL_0A38A0EFC, TRAES3BF015700020CFD_g, Traes_2AL_07BFC11CA, Traes_4BL_C0B48E3FA, Traes_4AS_853581071,
Traes_3AL_0BB1AEAAE, Traes_3AS_7D0D8B4BA, Traes_5BL_CF0070752, Traes_7AS_5243EC78E, Traes_1AL_B33A889C4, Traes_6AL_E67C19D05, Traes_2BS_5B4DC015B, EPlTAEG00000007511, Traes_2AL_AC43CCA08, Traes_2AS_D86455172, Traes_2AS_110185171, Traes_5DL_A5F4747CA, Traes_4AL_B6D3C0C78, TRAES3BF025100030CFD_g, Traes_1DL_B4C5BD9DB, EPlTAEG00000000607, Traes_2DL_491C32D75, Traes_2AS_12056A9E3, Traes_2AL_35710EDA6, Traes_6BL_8072658B5, Traes_1DS_94E98D797, Traes_6BS_2E73F3272, Traes_4AS_6582F91A3, TRAES3BF115000050CFD_g, Traes_1BL_80E024E7C,
Traes_3DL_9B46EAC82, Traes_6BL_4B962DA1E, Traes_6BS_2FA001B69, TRAES3BF103100030CFD_g, TRAES3BF050800090CFD_g, Traes_4BS_633B95A5C, Traes_5AL_A236850A1, Traes_7DL_8214CCC3D, Traes_7AL_263CC06E9, Traes_2BL_8825A45DA, Traes_1BL_2073CB7FD, TRAES3BF059600010CFD_g, Traes_7BL_68AA064BC, Traes_2BL_69B1D7790, Traes_2BS_2A5109E661, Traes_5BL_81F00581B, EPlTAEG00000010156, TRAES3BF090400060CFD_g, Traes_2BS_32DECC281, Traes_5AL_CC4FD30DA, Traes_1BL_EC9A57F9E, Traes_4DS_7A5D17C55, Traes_4DS_AFC1FE8ED, Traes_5BS_7359DC869, Traes_3AS_007024113,
Traes_2AL_45601830C, TRAES3BF030800040CFD_g, Traes_4AL_DD1B27086, Traes_6BL_27A11A6C1, Traes_3AL_15DB370B8, TRAES3BF136000050CFD_g, Traes_7AS_F53E1EB26, Traes_3DL_71FAE056C, Traes_6DS_0434EBBEA, Traes_6DS_F765D4B5E, Traes_1AL_42189A8B0, Traes_3AL_E01D0B52D, Traes_6DS_7402E88F1, EPlTAEG00000000364, Traes_5BL_A00126F61, Traes_4AS_7AD877FC8, Traes_4AS_9BA0DE49D, Traes_2DL_A5C248B66, Traes_7AL_28DDB0C96, Traes_6AL_31A70E50A, Traes_6BS_653D9D198, TRAES3BF071000030CFD_g, Traes_7AL_5FDCF3E64, Traes_6BL_4C6B99385, Traes_1BS_F8324C365,
Traes_5BL_540D1A2C7, Traes_4BS_B450D4FEA, Traes_4BL_8C6E7110A, Traes_4DL_3CBB6B7ED, Traes_2AS_FD9DC88CA1, Traes_2DL_A168393D5, TRAES3BF116200080CFD_g, Traes_4AS_8407C90D81, Traes_7BL_C4E0AF40C, Traes_6BL_6AADEE374, Traes_7BL_956842621, Traes_1BS_0904DDDB6, Traes_6DS_40A83C634, Traes_5BL_7E69810D5, TRAES3BF030500020CFD_g, Traes_1AL_0AFB4491D, Traes_7DL_3371A5261, Traes_5DL_B736043CE, Traes_2BS_A2C6C9BD6, Traes_3AS_B162D30DE, Traes_2BL_E24C6CCC0, Traes_5BL_918FE261E, Traes_2DL_311457A3D, Traes_5BL_57072F9D6, EPlTAEG00000003590,
Traes_3AS_2874C2264, Traes_2BL_FD3F9F600, Traes_5DL_014BC41D5, Traes_6DS_BE35D657B, Traes_2BS_74DFF2FD5, Traes_3AS_DC8C5022E, Traes_2AS_F4E40451C, Traes_2BL_A08E952291, Traes_2AL_5F8B0F20C, Traes_4BL_B15355188, EPlTAEG00000009313, Traes_4AS_ADB5EAF21, Traes_1AS_393C3A919, Traes_1AS_DA6E71D52, Traes_2BS_D5A97B888, Traes_2BL_E31767B4E, Traes_1DS_60333E8271, Traes_2BL_1BD892BA9, Traes_6DL_D2FC46214, Traes_7DS_B530028F9, Traes_6AS_4478A363E, Traes_2DL_6FCEC8D0D, Traes_2DS_4330825A6, Traes_1DL_0A72B8EC6, Traes_3AS_26F46EA5A,
Traes_5DL_A09C33CE5, Traes_7BL_CEB41DF2D, EPlTAEG00000006740, Traes_4BL_6DC0C816F, Traes_5BL_092394193, Traes_4AL_F321E08EA, Traes_2AL_CFCA01C76, Traes_5BL_AB802B5C4, Traes_5BL_379EBA2C1, Traes_5DL_E0CCDE21D, EPlTAEG00000003314, Traes_2BL_60834CAE2, Traes_2DS_6CC925A22, Traes_1BS_769E35380, Traes_6DL_EB6020454, Traes_7AL_1C7EDE4C1, Traes_2AL_21B8BCA9C, Traes_2AL_6949EAB31, Traes_7DL_2490C1608, Traes_4DL_02389E20D, Traes_7BS_45B11B7EF, EPlTAEG00000004995, Traes_6AS_32A35158A, Traes_2BL_FD7CF3853, Traes_2AS_FD9DC88CA,
TRAES3BF067800230CFD_g, Traes_5DL_A936CFB8C, TRAES3BF024600030CFD_g, Traes_2AL_DDC05241D, Traes_7BL_AB6A0A43A, Traes_4DS_7A5D17C551, Traes_5AL_32A81F167, EPlTAEG00000004970, Traes_2BL_38654CEC4, Traes_3AS_A01DF66AF, EPlTAEG00000003132, Traes_5DL_AB1CB70B9, Traes_3AL_3B9BE0B62, Traes_1AL_389AEC45B, Traes_1BS_CF8553334, Traes_4BL_3BB53D481, Traes_7AS_B54CE2C73, Traes_5BL_ADF77F4EC, Traes_5BL_3B2B6C933, Traes_1AL_EF36E2EB5, Traes_4DS_9BC9E813B, Traes_4AL_D48452758, EPlTAEG00000007076, Traes_4DS_6701AFC62, Traes_2AL_85E115094,
Traes_3DL_D7214ADCB, Traes_5DS_CA7EFFF42, TRAES3BF010800100CFD_g, Traes_5BL_D08DBBCF91, Traes_7DL_6B3257C57, Traes_6BS_98AA9AC36, EPlTAEG00000003372, Traes_4AL_661613B77, TRAES3BF044200090CFD_TG, Traes_1AL_0E2F234B3, Traes_6DS_11D3FDCC9, Traes_7BL_B61D58FE4, Traes_5AL_2D3E5EF9B, Traes_6DL_DC6AA66E7, TRAES3BF036500010CFD_g, EPlTAEG00000006748, Traes_3AS_042F3470A, Traes_7AL_3AE7B9753, Traes_1BL_F01A87F44, Traes_1DL_3C9250874, Traes_7AS_0DCB4D03F, Traes_4DL_D3BCE22E7, Traes_3DS_521DEDF44, Traes_4DS_C3EBE1CBB, Traes_4BS_4BC62B7F7,
Traes_4DL_38A330258, TRAES3BF015700070CFD_g, Traes_2AS_B0D51C706, Traes_5BL_62D9B877B, EPlTAEG00000002904, Traes_6AL_299517E0D, EPlTAEG00000004123, TRAES3BF072800020CFD_g, Traes_2BS_246F40694, Traes_6AL_DB9F9FA25, Traes_5DL_7D3922FD1, Traes_2BL_D5501D929, EPlTAEG00000002627, Traes_3DL_850D9101E, Traes_6AS_2D56A30AE, Traes_4AL_20CB03B12, Traes_6AS_EFD2363B1, Traes_5BL_C948BE372, Traes_6DS_DC698DBA3, Traes_4AS_034F72028, TRAES3BF025000010CFD_g, Traes_6DS_8667CFF00, Traes_4AL_53E08434F, Traes_4AL_E4F3CDE00, Traes_4DL_7C74E07E7,
Traes_4AL_6CFFB9E2F, EPlTAEG00000003206, Traes_7DL_A61AF7500, Traes_6DL_2C4C7176F, Traes_4AS_98710A490, Traes_3AS_9BC6243B2, Traes_7AL_BF9F08371, Traes_2DL_9A67DCEEE, EPlTAEG00000003166, Traes_2DL_960C3CFBA, Traes_7BS_733347AC0, Traes_3DL_84CDD48B8, EPlTAEG00000008838, Traes_5BL_BF60CBEDA, Traes_4BL_0C81D07AC, TRAES3BF116200070CFD_g, EPlTAEG00000006507, Traes_4BS_22D23DFCB, Traes_6DS_016F70618, Traes_2DS_D8DC6D0D3, Traes_6AS_0C62233D6, Traes_5AL_0573B44BE, TRAES3BF067800280CFD_g, Traes_4DL_40DA73F99
